Phospholipid metabolism in Clostridium cadaveris

Class: Lipid metabolism. Proteins placed by automatic annotation (unreviewed entries).

Member: phosphate acyltransferase (EC 2.3.1.274). Genes: plsX (SAMN04487885_101264, A0A1I2JAB6)
  a fatty acyl-[ACP] + phosphate = an acyl phosphate + holo-[ACP] [RHEA:42292]
